tRNA modification in Lichenicola cladoniae PAMC 26569

Genome GCF_013201075.1 (Alphaproteobacteria); 36 of 67 orthologous groups present.

- DusA, tRNA-dihydrouridine synthase (COG0042; EC 1.3.1.91): HN018_RS10615 (WP_171837277.1, 379 aa)
- MiaA, tRNA A37 N6-isopentenylltransferase MiaA (COG0324; EC 2.5.1.75): HN018_RS18485 (WP_239478816.1, 329 aa)
- MiaB, tRNA A37 methylthiotransferase MiaB (COG0621; EC 2.8.4.3): HN018_RS15145 (WP_171833271.1, 415 aa), HN018_RS15765 (WP_275434105.1, 476 aa)
- TsaB, tRNA A37 threonylcarbamoyladenosine modification protein TsaB (COG1214): HN018_RS02550 (WP_171836806.1, 231 aa)
- TsaC, tRNA A37 threonylcarbamoyladenosine synthetase subunit TsaC/SUA5/YrdC (COG0009; EC 2.7.7.87): HN018_RS05840 (WP_171834622.1, 343 aa)
- TsaD, tRNA A37 threonylcarbamoyltransferase TsaD (COG0533; EC 2.3.1.234): HN018_RS12335 (WP_171835673.1, 366 aa)
- TsaE, tRNA A37 threonylcarbamoyladenosine biosynthesis protein TsaE (COG0802): HN018_RS02085 (WP_171836071.1, 168 aa)
- TrmB, tRNA G46 N7-methylase TrmB (COG0220; EC 2.1.1.33): HN018_RS00075 (WP_171834262.1, 231 aa), HN018_RS11930 (WP_171835599.1, 473 aa)
- TrmD, tRNA G37 N-methylase TrmD (COG0336; EC 2.1.1.228): HN018_RS11505 (WP_171835525.1, 250 aa)
- MnmA, tRNA U34 2-thiouridine synthase MnmA/TrmU, contains the PP-loop ATPase domain (COG0482; EC 2.8.1.13): HN018_RS16220 (WP_171833091.1, 352 aa)
- MnmE, tRNA U34 5-carboxymethylaminomethyl modifying GTPase MnmE/TrmE (COG0486): HN018_RS21325 (WP_171836924.1, 430 aa)
- MnmG, tRNA U34 5-carboxymethylaminomethyl modifying enzyme MnmG/GidA (COG0445): HN018_RS21330 (WP_171836923.1, 619 aa)
- PcnB, tRNA nucleotidyltransferase/poly(A) polymerase (COG0617; EC 2.7.7.72): HN018_RS05495 (WP_171834563.1, 396 aa)
- QueA, S-adenosylmethionine:tRNA-ribosyltransferase-isomerase (queuine synthetase) (COG0809; EC 2.4.99.17): HN018_RS15985 (WP_171833130.1, 349 aa)
- QueC, 7-cyano-7-deazaguanine synthase (queuosine biosynthesis) (COG0603; EC 6.3.4.20): HN018_RS03145 (WP_171836420.1, 241 aa)
- QueD, 6-pyruvoyl-tetrahydropterin synthase (COG0720; EC 4.1.2.50): HN018_RS03140 (WP_171836421.1, 173 aa)
- QueE, 7-carboxy-7-deazaguanine synthase NrdG/QueE (COG0602; EC:4.3.99.3): HN018_RS03150 (WP_171836419.1, 210 aa)
- QueFC, NADPH-dependent 7-cyano-7-deazaguanine reductase QueF, C-terminal domain (COG0780; EC 1.7.1.13): HN018_RS03135 (WP_239478974.1, 163 aa)
- QueG, Epoxyqueuosine reductase QueG (queuosine biosynthesis) (COG1600; EC 1.17.99.6): HN018_RS15995 (WP_171833128.1, 354 aa)
- SpoU, tRNA G18 (ribose-2'-O)-methylase SpoU (COG0566; EC 2.1.1.34): HN018_RS02935 (WP_239478967.1, 305 aa)
- TadA, tRNA(Arg) A34 adenosine deaminase TadA (COG0590; EC 3.5.4.33): HN018_RS21015 (WP_171836980.1, 156 aa), HN018_RS21385 (WP_171836918.1, 164 aa)
- RluF, tRNA(Tyr)-35 pseudouridylate synthase RluF (COG1187): HN018_RS21005 (WP_171836982.1, 267 aa)
- Tgt, Queuine/archaeosine tRNA-ribosyltransferase (COG0343; EC 2.4.2.29): HN018_RS15990 (WP_171833129.1, 374 aa)
- TilS, tRNA(Ile)-lysidine synthase TilS/MesJ or tRNA-C32 2-thiocytidine synthase TtcA (COG0037; EC 6.3.4.19;EC 2.8.1.-): HN018_RS08275 (WP_171836001.1, 437 aa)
- Trm4, tRNA-C34 or C48 C5-methylase Trm4/Trm9 (COG0144; EC:2.1.1.229;EC 2.1.1.-): HN018_RS09550 (WP_171834065.1, 436 aa), HN018_RS20590 (WP_171837050.1, 434 aa)
- Trm7, tRNA-C32/G34 (ribose-2'-O)-methylase Trm7 (COG0293; EC 2.1.1.205): HN018_RS09520 (WP_171834071.1, 279 aa)
- TrmA, tRNA/tmRNA/rRNA uracil-C5-methylase, TrmA/RlmC/RlmD family (COG2265; EC 2.1.1.35;EC 2.1.1.189;EC 2.1.1.190): HN018_RS11235 (WP_239478603.1, 441 aa)
- TrmJ, tRNA-C32,U32 (ribose-2'-O)-methylase TrmJ or a related methyltransferase (COG0565; EC 2.1.1.200): HN018_RS13485 (WP_171836641.1, 268 aa)
- Dcm, tRNA-C38 C5-methylase DNMT2/TRDMT1 (COG0270; EC 2.1.1.204): HN018_RS06675 (WP_204259694.1, 597 aa), HN018_RS23580 (WP_171833854.1, 606 aa)
- CmoB, tRNA-U34 carboxymethyltransferase CmoB (COG0500; EC 2.5.1.-): HN018_RS18715 (WP_171835106.1, 275 aa)
- CmoM, tRNA-U34 5-carboxymethoxyuridine methylase CmoM (COG2227; EC:2.1.1.-): HN018_RS06590 (WP_239479092.1, 247 aa), HN018_RS10080 (WP_171833980.1, 361 aa), HN018_RS11670 (WP_171835552.1, 333 aa), HN018_RS16370 (WP_204259555.1, 270 aa), HN018_RS19820 (WP_171833668.1, 370 aa), HN018_RS20145 (WP_171833720.1, 582 aa)
- TapT, tRNA-U47 aminocarboxypropyltransferase TapT (COG1187; EC:2.5.1.25): HN018_RS21005 (WP_171836982.1, 267 aa)
- TrmN6, tRNA1(Val) A37 N6-methylase TrmN6 (COG4123; EC 2.1.1.223): HN018_RS12970 (WP_239478650.1, 265 aa)
- TrmR, tRNA 5-hydroxyU34 O-methylase TrmR/YrrM (COG4122; EC 2.1.1.-): HN018_RS03035 (WP_171836440.1, 246 aa)
- TruA, tRNA-U38,U39,U40 pseudouridine synthase TruA (COG0101; EC 5.4.99.12): HN018_RS10000 (WP_171833992.1, 262 aa)
- TruB, tRNA-U55 pseudouridine synthase TruB (COG0130; EC 5.4.99.25): HN018_RS08115 (WP_171837100.1, 306 aa)
Not found in this genome: MiaE (COG4445), TcdA (COG1179), Bud32 (COG3642), Pcc1 (COG2892), Trm11 (COG1041), MnmC (COG4121), CCA1 (COG1746), Cgi121 (COG1617), Gcd14 (COG2519), Pus10 (COG1258), SEN2 (COG1676), SelU (COG2603), Tan1 (COG1818), Thg1 (COG4021), TiaS (COG1571), TmcA (COG1444), TmcAL (COG1323), Trl1 (COG5324), Trm5 (COG2520), TrmFO (COG1206), TrmK (COG2384), TrmL (COG0219), TrmO (COG1720), TrmY (COG1901), Trm1 (COG1867), Trm10 (COG2419), Trm14 (COG0116), TruD (COG0585), Tyw1 (COG0731), Tyw3 (COG1590),  (COG2117)
